Organism: Saccharothrix variisporea. Proteins placed by automatic annotation (unreviewed entries).

Sub-pathway: L-alanine and anthranilate from L-kynurenine
Step 1 of 1: kynureninase (EC 3.7.1.3). Genes: kynU (DFJ66_4525, A0A495XF45)
  3-hydroxy-L-kynurenine + H2O = 3-hydroxyanthranilate + L-alanine + H(+) [RHEA:25143]
  L-kynurenine + H2O = anthranilate + L-alanine + H(+) [RHEA:16813]

Pathway: L-kynurenine degradation (amino-acid degradation) in Saccharothrix variisporea.
